Organism: Tardiphaga robiniae. Proteins placed by automatic annotation (unreviewed entries).

Sub-pathway: pyridoxine 5'-phosphate from D-erythrose 4-phosphate
Step 4 of 5: 4-hydroxythreonine-4-phosphate dehydrogenase (EC 1.1.1.262). Genes: pdxA (A4A58_23140, A0A164A7P2)
  4-(phosphooxy)-L-threonine + NAD(+) = 3-amino-2-oxopropyl phosphate + CO2 + NADH [RHEA:32275]
Step 5 of 5: pyridoxine 5'-phosphate synthase (EC 2.6.99.2). Genes: pdxJ (A4A58_27070, A0A163ZK34)
  3-amino-2-oxopropyl phosphate + 1-deoxy-D-xylulose 5-phosphate = pyridoxine 5'-phosphate + phosphate + 2 H2O + H(+) [RHEA:15265]

Pathway: pyridoxine 5'-phosphate biosynthesis (cofactor biosynthesis) in Tardiphaga robiniae.
